A KEGG organism pathway
Organism: Candidatus Methanoliparum sp. LAM-1 (Prokaryotes > Archaea > Methanobacteriota > Methanoliparum)
Projected from a reference pathway through KEGG orthologs, so not all of it need apply to this organism.

[Reactions]
* Acetyl-CoA => Acetoacetyl-CoA. 2 Acetyl-CoA <=> CoA + Acetoacetyl-CoA (R00238, EC 2.3.1.9). Catalysed by acetyl-CoA C-acetyltransferase: MTLP_05150.
* (R)-Methylmalonyl-CoA <=> Succinyl-CoA (R00833, EC 5.4.99.2). Catalysed by methylmalonyl-CoA mutase, N-terminal domain: MTLP_08960, MTLP_01370; methylmalonyl-CoA mutase, C-terminal domain: MTLP_08970, MTLP_01360.
* 2-Phosphoglycolate => Glycolate. 2-Phosphoglycolate + H2O <=> Glycolate + Orthophosphate (R01334, EC 3.1.3.18). Catalysed by phosphoglycolate phosphatase: MTLP_09440.
* Glycolate + Oxygen <=> Glyoxylate + Hydrogen peroxide (R00475, EC 1.1.3.15). Catalysed by glycolate dehydrogenase FAD-linked subunit: MTLP_00320.
* Hydrogen peroxide => Oxygen. 2 Hydrogen peroxide <=> Oxygen + 2 H2O (R00009, EC 1.11.1.6). Catalysed by catalase: katB (MTLP_12250).
* Glycine => L-Serine. 5,10-Methylenetetrahydrofolate + Glycine + H2O <=> Tetrahydrofolate + L-Serine (R00945, EC 2.1.2.1). Catalysed by glycine hydroxymethyltransferase: MTLP_02850.
* Glycolate => Glyoxylate. Glycolate + Acceptor <=> Glyoxylate + Reduced acceptor (R00476, EC 1.1.99.14). Catalysed by glycolate dehydrogenase FAD-linked subunit: MTLP_00320.
* L-Glutamate => L-Glutamine. ATP + L-Glutamate + Ammonia <=> ADP + Orthophosphate + L-Glutamine (R00253, EC 6.3.1.2). Catalysed by glutamine synthetase: glnA_2 (MTLP_04260), glnA_1 (MTLP_01980).

This pathway is Glyoxylate and dicarboxylate metabolism - Candidatus Methanoliparum sp. LAM-1.
KEGG pathway melu00630
Class: Metabolism > Carbohydrate metabolism
